Organism: Phalaenopsis equestris
Source: PlantRegMap (part 1 of 2)

Genes with the motif in their promoter (3505):
PEQU_16977, PEQU_33233, PEQU_01764, PEQU_10641, PEQU_40333, PEQU_37873, PEQU_23329, PEQU_08807, PEQU_20514, PEQU_11697, PEQU_29471, PEQU_05132, PEQU_10706, PEQU_10805, PEQU_38977, PEQU_01448, PEQU_25749, PEQU_23903, PEQU_09139, PEQU_02494, PEQU_27146, PEQU_17360, PEQU_08176, PEQU_15949, PEQU_37973,
PEQU_19677, PEQU_19811, PEQU_13683, PEQU_37723, PEQU_12486, PEQU_00289, PEQU_13008, PEQU_16959, PEQU_26526, PEQU_40141, PEQU_04348, PEQU_42266, PEQU_41160, PEQU_26283, PEQU_21859, PEQU_01197, PEQU_07616, PEQU_00808, PEQU_06859, PEQU_30877, PEQU_41924, PEQU_00892, PEQU_36439, PEQU_02901, PEQU_14639,
PEQU_03696, PEQU_33683, PEQU_06679, PEQU_35820, PEQU_18730, PEQU_00654, PEQU_11768, PEQU_15371, PEQU_07048, PEQU_07428, PEQU_27921, PEQU_23824, PEQU_33694, PEQU_17965, PEQU_20191, PEQU_13520, PEQU_08959, PEQU_26087, PEQU_00273, PEQU_02221, PEQU_21156, PEQU_11927, PEQU_15561, PEQU_05857, PEQU_07253,
PEQU_04485, PEQU_04546, PEQU_07098, PEQU_19494, PEQU_25172, PEQU_09646, PEQU_32630, PEQU_16222, PEQU_26225, PEQU_13390, PEQU_10446, PEQU_04261, PEQU_29168, PEQU_03289, PEQU_21079, PEQU_17210, PEQU_36077, PEQU_41223, PEQU_14162, PEQU_20611, PEQU_21236, PEQU_14875, PEQU_11692, PEQU_16317, PEQU_22425,
PEQU_07438, PEQU_12928, PEQU_38699, PEQU_03153, PEQU_06406, PEQU_17514, PEQU_07179, PEQU_09564, PEQU_34770, PEQU_22181, PEQU_04553, PEQU_31514, PEQU_27983, PEQU_11611, PEQU_10370, PEQU_10905, PEQU_14723, PEQU_15775, PEQU_14937, PEQU_01758, PEQU_01235, PEQU_06240, PEQU_19131, PEQU_02139, PEQU_17992,
PEQU_05330, PEQU_32358, PEQU_24263, PEQU_03470, PEQU_00373, PEQU_05408, PEQU_11039, PEQU_20813, PEQU_03719, PEQU_27723, PEQU_40463, PEQU_11440, PEQU_13690, PEQU_41584, PEQU_04370, PEQU_01178, PEQU_23261, PEQU_05180, PEQU_14806, PEQU_33262, PEQU_08130, PEQU_14488, PEQU_03943, PEQU_07150, PEQU_01915,
PEQU_06735, PEQU_39463, PEQU_24847, PEQU_31684, PEQU_11113, PEQU_09295, PEQU_22817, PEQU_05926, PEQU_41105, PEQU_07420, PEQU_16993, PEQU_28407, PEQU_26755, PEQU_16189, PEQU_12690, PEQU_33548, PEQU_04272, PEQU_15829, PEQU_30603, PEQU_41523, PEQU_23644, PEQU_14042, PEQU_32173, PEQU_24984, PEQU_18378,
PEQU_11342, PEQU_38918, PEQU_04644, PEQU_15432, PEQU_31972, PEQU_35797, PEQU_28657, PEQU_14534, PEQU_29313, PEQU_04344, PEQU_17550, PEQU_30358, PEQU_02341, PEQU_09597, PEQU_24044, PEQU_15824, PEQU_14677, PEQU_35366, PEQU_18022, PEQU_05896, PEQU_12266, PEQU_17697, PEQU_06475, PEQU_10539, PEQU_04683,
PEQU_27183, PEQU_37178, PEQU_21255, PEQU_04345, PEQU_05870, PEQU_07020, PEQU_19998, PEQU_01250, PEQU_04507, PEQU_10095, PEQU_15988, PEQU_24746, PEQU_21438, PEQU_03644, PEQU_31388, PEQU_16811, PEQU_09273, PEQU_10904, PEQU_10573, PEQU_02735, PEQU_02540, PEQU_07099, PEQU_19645, PEQU_03531, PEQU_23953,
PEQU_05378, PEQU_18068, PEQU_38500, PEQU_21386, PEQU_16045, PEQU_34614, PEQU_22707, PEQU_13545, PEQU_00836, PEQU_14101, PEQU_32513, PEQU_41854, PEQU_08626, PEQU_16525, PEQU_11903, PEQU_18757, PEQU_02865, PEQU_39793, PEQU_10468, PEQU_15215, PEQU_38682, PEQU_36464, PEQU_07335, PEQU_08617, PEQU_20530,
PEQU_16338, PEQU_19019, PEQU_32455, PEQU_20989, PEQU_39586, PEQU_15155, PEQU_32642, PEQU_16333, PEQU_06498, PEQU_17993, PEQU_32177, PEQU_23763, PEQU_32805, PEQU_07968, PEQU_01043, PEQU_23276, PEQU_20076, PEQU_25942, PEQU_11281, PEQU_00244, PEQU_13823, PEQU_10212, PEQU_05018, PEQU_14566, PEQU_00877,
PEQU_42017, PEQU_05846, PEQU_04385, PEQU_00032, PEQU_31701, PEQU_01787, PEQU_30972, PEQU_41929, PEQU_05796, PEQU_21075, PEQU_21934, PEQU_04779, PEQU_22062, PEQU_04281, PEQU_37084, PEQU_10716, PEQU_09502, PEQU_05675, PEQU_41752, PEQU_30244, PEQU_05835, PEQU_03206, PEQU_07393, PEQU_09165, PEQU_29256,
PEQU_00188, PEQU_08857, PEQU_40595, PEQU_30888, PEQU_00063, PEQU_23289, PEQU_41511, PEQU_31375, PEQU_38752, PEQU_15112, PEQU_04165, PEQU_24096, PEQU_15919, PEQU_01663, PEQU_16046, PEQU_38405, PEQU_39017, PEQU_22607, PEQU_16543, PEQU_40216, PEQU_19954, PEQU_06565, PEQU_05216, PEQU_02224, PEQU_19721,
PEQU_37126, PEQU_32302, PEQU_03218, PEQU_37437, PEQU_16702, PEQU_09539, PEQU_35735, PEQU_24163, PEQU_01393, PEQU_05961, PEQU_01853, PEQU_07923, PEQU_00400, PEQU_11230, PEQU_26425, PEQU_24828, PEQU_33397, PEQU_25156, PEQU_33179, PEQU_21894, PEQU_11691, PEQU_34375, PEQU_24770, PEQU_07490, PEQU_38240,
PEQU_38606, PEQU_41951, PEQU_12110, PEQU_06940, PEQU_20926, PEQU_12527, PEQU_31106, PEQU_00285, PEQU_14337, PEQU_25569, PEQU_15167, PEQU_08459, PEQU_21664, PEQU_21535, PEQU_36840, PEQU_09589, PEQU_38767, PEQU_00221, PEQU_15440, PEQU_23667, PEQU_06068, PEQU_30546, PEQU_22352, PEQU_06035, PEQU_23166,
PEQU_14601, PEQU_11758, PEQU_42198, PEQU_38067, PEQU_41876, PEQU_10983, PEQU_15955, PEQU_30260, PEQU_14061, PEQU_10298, PEQU_33553, PEQU_01237, PEQU_41737, PEQU_40072, PEQU_11333, PEQU_12522, PEQU_01806, PEQU_09996, PEQU_11736, PEQU_13727, PEQU_28668, PEQU_04547, PEQU_14526, PEQU_17402, PEQU_01604,
PEQU_40165, PEQU_04470, PEQU_39100, PEQU_30391, PEQU_00754, PEQU_15894, PEQU_29347, PEQU_37716, PEQU_28700, PEQU_28061, PEQU_11198, PEQU_17766, PEQU_41621, PEQU_31185, PEQU_20394, PEQU_14884, PEQU_22355, PEQU_16261, PEQU_20894, PEQU_01202, PEQU_11136, PEQU_13592, PEQU_10279, PEQU_03888, PEQU_20543,
PEQU_05552, PEQU_05522, PEQU_18189, PEQU_07744, PEQU_07424, PEQU_42265, PEQU_39966, PEQU_07822, PEQU_05272, PEQU_18530, PEQU_33309, PEQU_12622, PEQU_01541, PEQU_10617, PEQU_11089, PEQU_16850, PEQU_05564, PEQU_13310, PEQU_16694, PEQU_20115, PEQU_41377, PEQU_20532, PEQU_32166, PEQU_34961, PEQU_06396,
PEQU_08680, PEQU_16214, PEQU_05336, PEQU_09279, PEQU_03344, PEQU_05614, PEQU_23071, PEQU_10040, PEQU_13735, PEQU_09290, PEQU_13257, PEQU_21525, PEQU_18060, PEQU_06881, PEQU_35043, PEQU_02997, PEQU_32105, PEQU_18925, PEQU_10858, PEQU_33377, PEQU_40242, PEQU_00151, PEQU_17447, PEQU_39942, PEQU_16127,
PEQU_33813, PEQU_07941, PEQU_35162, PEQU_28665, PEQU_09750, PEQU_16303, PEQU_15247, PEQU_16936, PEQU_15774, PEQU_03471, PEQU_19864, PEQU_00851, PEQU_17385, PEQU_35508, PEQU_31990, PEQU_40668, PEQU_06871, PEQU_14322, PEQU_19488, PEQU_01002, PEQU_22281, PEQU_13939, PEQU_10531, PEQU_40002, PEQU_03082,
PEQU_30537, PEQU_09449, PEQU_21703, PEQU_33404, PEQU_16004, PEQU_29821, PEQU_15182, PEQU_02452, PEQU_14072, PEQU_41898, PEQU_18000, PEQU_08512, PEQU_16632, PEQU_16540, PEQU_14554, PEQU_13329, PEQU_23158, PEQU_28756, PEQU_01445, PEQU_41543, PEQU_03551, PEQU_23642, PEQU_38974, PEQU_00192, PEQU_12090,
PEQU_39660, PEQU_34512, PEQU_23657, PEQU_00493, PEQU_07274, PEQU_22447, PEQU_06093, PEQU_14479, PEQU_15275, PEQU_25615, PEQU_07586, PEQU_34337, PEQU_25864, PEQU_16407, PEQU_00223, PEQU_09695, PEQU_33927, PEQU_27443, PEQU_29025, PEQU_33339, PEQU_31823, PEQU_41746, PEQU_08365, PEQU_39324, PEQU_32160,
PEQU_14455, PEQU_39674, PEQU_00304, PEQU_35150, PEQU_09362, PEQU_08367, PEQU_38285, PEQU_39138, PEQU_38020, PEQU_21518, PEQU_03661, PEQU_07440, PEQU_30031, PEQU_21107, PEQU_07879, PEQU_34471, PEQU_38594, PEQU_28702, PEQU_04071, PEQU_18223, PEQU_31344, PEQU_16263, PEQU_22001, PEQU_12155, PEQU_14734,
PEQU_21169, PEQU_07280, PEQU_31437, PEQU_20667, PEQU_40931, PEQU_04592, PEQU_18598, PEQU_07385, PEQU_06453, PEQU_40157, PEQU_14746, PEQU_27674, PEQU_28622, PEQU_16723, PEQU_01656, PEQU_31329, PEQU_20392, PEQU_31490, PEQU_01238, PEQU_32133, PEQU_15627, PEQU_05062, PEQU_10100, PEQU_28678, PEQU_25940,
PEQU_36702, PEQU_16388, PEQU_19982, PEQU_24264, PEQU_28213, PEQU_22358, PEQU_23664, PEQU_21198, PEQU_31267, PEQU_12582, PEQU_37269, PEQU_13502, PEQU_13029, PEQU_32095, PEQU_42138, PEQU_39838, PEQU_08147, PEQU_29628, PEQU_39607, PEQU_23090, PEQU_02787, PEQU_36781, PEQU_21162, PEQU_34109, PEQU_12080,
PEQU_41461, PEQU_16807, PEQU_20853, PEQU_03933, PEQU_03354, PEQU_06456, PEQU_02601, PEQU_27768, PEQU_00729, PEQU_01985, PEQU_36309, PEQU_37805, PEQU_15460, PEQU_33832, PEQU_00875, PEQU_06621, PEQU_27924, PEQU_35199, PEQU_00548, PEQU_28406, PEQU_28649, PEQU_10553, PEQU_05932, PEQU_10429, PEQU_18422,
PEQU_25667, PEQU_10987, PEQU_37599, PEQU_06531, PEQU_00005, PEQU_20880, PEQU_19172, PEQU_25856, PEQU_15575, PEQU_02339, PEQU_01496, PEQU_29285, PEQU_13989, PEQU_17028, PEQU_40622, PEQU_25050, PEQU_15248, PEQU_25456, PEQU_04633, PEQU_16854, PEQU_00230, PEQU_10439, PEQU_29600, PEQU_04449, PEQU_29398,
PEQU_12466, PEQU_36312, PEQU_11164, PEQU_14703, PEQU_28477, PEQU_09599, PEQU_29549, PEQU_20265, PEQU_00834, PEQU_17798, PEQU_34153, PEQU_02797, PEQU_06054, PEQU_05661, PEQU_22897, PEQU_14536, PEQU_13500, PEQU_22769, PEQU_25280, PEQU_09606, PEQU_22424, PEQU_03190, PEQU_04351, PEQU_08263, PEQU_01766,
PEQU_03346, PEQU_18013, PEQU_06571, PEQU_14885, PEQU_09284, PEQU_11847, PEQU_37722, PEQU_22097, PEQU_04518, PEQU_19003, PEQU_07032, PEQU_40225, PEQU_13872, PEQU_06831, PEQU_25820, PEQU_09157, PEQU_10428, PEQU_37720, PEQU_30345, PEQU_01268, PEQU_39218, PEQU_20180, PEQU_31864, PEQU_03550, PEQU_04355,
PEQU_23237, PEQU_08185, PEQU_14327, PEQU_11602, PEQU_30819, PEQU_04396, PEQU_36190, PEQU_32803, PEQU_03109, PEQU_13944, PEQU_39292, PEQU_28214, PEQU_30392, PEQU_03500, PEQU_15635, PEQU_13275, PEQU_23652, PEQU_31107, PEQU_10529, PEQU_21686, PEQU_04132, PEQU_09085, PEQU_08788, PEQU_08223, PEQU_16279,
PEQU_00012, PEQU_15377, PEQU_10602, PEQU_19761, PEQU_16271, PEQU_24791, PEQU_07399, PEQU_27105, PEQU_16363, PEQU_19343, PEQU_17619, PEQU_09600, PEQU_34373, PEQU_20787, PEQU_35484, PEQU_01559, PEQU_06512, PEQU_03198, PEQU_09661, PEQU_09903, PEQU_38573, PEQU_28207, PEQU_03249, PEQU_15882, PEQU_07207,
PEQU_18287, PEQU_14548, PEQU_34570, PEQU_36250, PEQU_17923, PEQU_03538, PEQU_38299, PEQU_06799, PEQU_03060, PEQU_06718, PEQU_39798, PEQU_12663, PEQU_34648, PEQU_18690, PEQU_04346, PEQU_05876, PEQU_22489, PEQU_08383, PEQU_36070, PEQU_26484, PEQU_09637, PEQU_01262, PEQU_15158, PEQU_15362, PEQU_12601,
PEQU_37777, PEQU_01540, PEQU_20173, PEQU_39534, PEQU_19437, PEQU_10248, PEQU_33912, PEQU_07116, PEQU_30396, PEQU_20734, PEQU_42075, PEQU_23374, PEQU_07862, PEQU_28315, PEQU_19279, PEQU_27843, PEQU_10562, PEQU_16994, PEQU_02282, PEQU_33450, PEQU_40840, PEQU_18108, PEQU_02178, PEQU_07664, PEQU_07156,
PEQU_27915, PEQU_35356, PEQU_07703, PEQU_25208, PEQU_06263, PEQU_19755, PEQU_08585, PEQU_08083, PEQU_02771, PEQU_07030, PEQU_30305, PEQU_00203, PEQU_02103, PEQU_28345, PEQU_08295, PEQU_14415, PEQU_15510, PEQU_04515, PEQU_38759, PEQU_15930, PEQU_19348, PEQU_09298, PEQU_05356, PEQU_20030, PEQU_20882,
PEQU_31902, PEQU_27189, PEQU_40925, PEQU_14647, PEQU_06081, PEQU_11191, PEQU_13649, PEQU_15438, PEQU_08600, PEQU_06011, PEQU_15566, PEQU_11045, PEQU_10916, PEQU_17932, PEQU_26123, PEQU_39900, PEQU_28793, PEQU_02644, PEQU_02596, PEQU_37228, PEQU_10251, PEQU_06109, PEQU_24994, PEQU_01591, PEQU_21154,
PEQU_07112, PEQU_18601, PEQU_12022, PEQU_25878, PEQU_05447, PEQU_39558, PEQU_15691, PEQU_14326, PEQU_13512, PEQU_19352, PEQU_21433, PEQU_27692, PEQU_22412, PEQU_14202, PEQU_05426, PEQU_21685, PEQU_00564, PEQU_03176, PEQU_17797, PEQU_14747, PEQU_03163, PEQU_29653, PEQU_28109, PEQU_25207, PEQU_38132,
PEQU_17546, PEQU_07757, PEQU_20868, PEQU_28392, PEQU_09505, PEQU_33888, PEQU_01657, PEQU_03386, PEQU_26096, PEQU_06086, PEQU_27110, PEQU_14832, PEQU_27515, PEQU_16626, PEQU_13015, PEQU_05131, PEQU_20060, PEQU_40804, PEQU_14328, PEQU_10052, PEQU_14307, PEQU_39392, PEQU_33447, PEQU_11769, PEQU_06227,
PEQU_32081, PEQU_19724, PEQU_38644, PEQU_13800, PEQU_22080, PEQU_04506, PEQU_06104, PEQU_08013, PEQU_05551, PEQU_26481, PEQU_31922, PEQU_08834, PEQU_17980, PEQU_30337, PEQU_14801, PEQU_34938, PEQU_26424, PEQU_21866, PEQU_08708, PEQU_28616, PEQU_22968, PEQU_05226, PEQU_41110, PEQU_01014, PEQU_01062,
PEQU_07932, PEQU_21475, PEQU_32077, PEQU_41823, PEQU_16686, PEQU_39143, PEQU_17718, PEQU_22884, PEQU_21885, PEQU_06000, PEQU_33320, PEQU_07029, PEQU_31564, PEQU_18655, PEQU_04796, PEQU_02261, PEQU_39112, PEQU_22171, PEQU_19725, PEQU_20408, PEQU_39784, PEQU_08467, PEQU_31673, PEQU_29894, PEQU_17478,
PEQU_07498, PEQU_07271, PEQU_20107, PEQU_13017, PEQU_19159, PEQU_31629, PEQU_12632, PEQU_37520, PEQU_21939, PEQU_14317, PEQU_41379, PEQU_41593, PEQU_11953, PEQU_21160, PEQU_26295, PEQU_34376, PEQU_06090, PEQU_04223, PEQU_05337, PEQU_06168, PEQU_06686, PEQU_13251, PEQU_21185, PEQU_14500, PEQU_36808,
PEQU_03325, PEQU_26834, PEQU_08723, PEQU_10753, PEQU_09111, PEQU_13612, PEQU_05285, PEQU_17929, PEQU_34596, PEQU_37138, PEQU_01499, PEQU_41202, PEQU_01554, PEQU_25679, PEQU_13325, PEQU_27900, PEQU_24670, PEQU_07819, PEQU_27700, PEQU_25447, PEQU_15479, PEQU_16296, PEQU_09376, PEQU_11239, PEQU_07446,
PEQU_20281, PEQU_15760, PEQU_00965, PEQU_07717, PEQU_17034, PEQU_38619, PEQU_06911, PEQU_36344, PEQU_13588, PEQU_00658, PEQU_40087, PEQU_31542, PEQU_04204, PEQU_31134, PEQU_25025, PEQU_29531, PEQU_24191, PEQU_04872, PEQU_14254, PEQU_21543, PEQU_00767, PEQU_30040, PEQU_14318, PEQU_37682, PEQU_38081,
PEQU_15060, PEQU_17351, PEQU_13703, PEQU_19689, PEQU_02431, PEQU_00919, PEQU_00102, PEQU_38085, PEQU_25157, PEQU_07731, PEQU_08775, PEQU_14793, PEQU_01040, PEQU_07919, PEQU_39894, PEQU_37781, PEQU_15074, PEQU_18649, PEQU_22350, PEQU_41189, PEQU_17343, PEQU_13668, PEQU_37436, PEQU_08093, PEQU_28414,
PEQU_39229, PEQU_04164, PEQU_14636, PEQU_27341, PEQU_00331, PEQU_40162, PEQU_06468, PEQU_11997, PEQU_23671, PEQU_02267, PEQU_25428, PEQU_05674, PEQU_12618, PEQU_13010, PEQU_10136, PEQU_37429, PEQU_25092, PEQU_36754, PEQU_11244, PEQU_07348, PEQU_33799, PEQU_38922, PEQU_34215, PEQU_40338, PEQU_02380,
PEQU_29265, PEQU_36292, PEQU_14443, PEQU_32721, PEQU_13877, PEQU_07109, PEQU_11172, PEQU_06792, PEQU_04203, PEQU_26444, PEQU_41764, PEQU_40937, PEQU_02531, PEQU_34668, PEQU_11929, PEQU_24466, PEQU_17153, PEQU_00498, PEQU_02021, PEQU_06013, PEQU_05877, PEQU_01061, PEQU_27398, PEQU_16451, PEQU_08753,
PEQU_20036, PEQU_00152, PEQU_37729, PEQU_29258, PEQU_30996, PEQU_03713, PEQU_07324, PEQU_01373, PEQU_13675, PEQU_03575, PEQU_12639, PEQU_08453, PEQU_07203, PEQU_21940, PEQU_24148, PEQU_37102, PEQU_21496, PEQU_08996, PEQU_04840, PEQU_18130, PEQU_26906, PEQU_12556, PEQU_21865, PEQU_08958, PEQU_31483,
PEQU_14616, PEQU_33539, PEQU_16406, PEQU_19962, PEQU_24875, PEQU_17843, PEQU_33123, PEQU_36878, PEQU_40793, PEQU_06716, PEQU_06701, PEQU_01616, PEQU_27980, PEQU_04858, PEQU_07695, PEQU_17007, PEQU_18724, PEQU_41001, PEQU_15417, PEQU_13793, PEQU_12290, PEQU_40792, PEQU_18128, PEQU_28701, PEQU_11469,
PEQU_07669, PEQU_03227, PEQU_17311, PEQU_17651, PEQU_24778, PEQU_00407, PEQU_29742, PEQU_02435, PEQU_02927, PEQU_30197, PEQU_08132, PEQU_02428, PEQU_14167, PEQU_26197, PEQU_18599, PEQU_13091, PEQU_05891, PEQU_22951, PEQU_09385, PEQU_02958, PEQU_14229, PEQU_05639, PEQU_10053, PEQU_23353, PEQU_07110,
PEQU_20511, PEQU_08970, PEQU_07293, PEQU_15534, PEQU_07094, PEQU_06290, PEQU_10286, PEQU_09696, PEQU_11422, PEQU_19763, PEQU_40811, PEQU_07918, PEQU_20348, PEQU_31570, PEQU_09146, PEQU_00815, PEQU_21247, PEQU_39232, PEQU_39338, PEQU_37070, PEQU_05587, PEQU_41359, PEQU_08856, PEQU_28087, PEQU_20059,
PEQU_26813, PEQU_07449, PEQU_10305, PEQU_15737, PEQU_20947, PEQU_16980, PEQU_39521, PEQU_21034, PEQU_04611, PEQU_35964, PEQU_13314, PEQU_07689, PEQU_12224, PEQU_41528, PEQU_17477, PEQU_16990, PEQU_41524, PEQU_19942, PEQU_00526, PEQU_42258, PEQU_40362, PEQU_21593, PEQU_02822, PEQU_02549, PEQU_06188,
PEQU_33444, PEQU_19120, PEQU_00518, PEQU_24967, PEQU_10627, PEQU_02912, PEQU_42013, PEQU_16853, PEQU_02072, PEQU_10197, PEQU_35993, PEQU_08578, PEQU_40122, PEQU_01461, PEQU_06266, PEQU_03875, PEQU_14795, PEQU_01740, PEQU_24937, PEQU_33923, PEQU_11940, PEQU_00770, PEQU_08039, PEQU_09746, PEQU_27093,
PEQU_07880, PEQU_04243, PEQU_07654, PEQU_39374, PEQU_14372, PEQU_31200, PEQU_12655, PEQU_03533, PEQU_30286, PEQU_34177, PEQU_07027, PEQU_12145, PEQU_25469, PEQU_39866, PEQU_13806, PEQU_14510, PEQU_08532, PEQU_05425, PEQU_01925, PEQU_17745, PEQU_28654, PEQU_07976, PEQU_15446, PEQU_24174, PEQU_28485,
PEQU_04408, PEQU_09088, PEQU_24104, PEQU_32252, PEQU_39056, PEQU_21393, PEQU_26117, PEQU_06280, PEQU_30222, PEQU_06351, PEQU_02766, PEQU_12338, PEQU_00923, PEQU_35633, PEQU_12704, PEQU_24306, PEQU_28931, PEQU_07693, PEQU_19520, PEQU_36188, PEQU_33626, PEQU_15685, PEQU_40383, PEQU_13866, PEQU_27198,
PEQU_15295, PEQU_36161, PEQU_00243, PEQU_41580, PEQU_07781, PEQU_03859, PEQU_26842, PEQU_10989, PEQU_02998, PEQU_16327, PEQU_16022, PEQU_24116, PEQU_05085, PEQU_34213, PEQU_11578, PEQU_02989, PEQU_14866, PEQU_02567, PEQU_01013, PEQU_37257, PEQU_38187, PEQU_27925, PEQU_10574, PEQU_30443, PEQU_14602,
PEQU_07458, PEQU_07642, PEQU_31145, PEQU_00720, PEQU_03164, PEQU_33308, PEQU_09354, PEQU_39446, PEQU_27752, PEQU_17755, PEQU_00930, PEQU_10409, PEQU_36490, PEQU_09626, PEQU_08126, PEQU_15420, PEQU_31589, PEQU_14669, PEQU_00835, PEQU_14111, PEQU_39421, PEQU_28766, PEQU_09006, PEQU_32687, PEQU_30756,
PEQU_16288, PEQU_21548, PEQU_03767, PEQU_18985, PEQU_11575, PEQU_00988, PEQU_26139, PEQU_29175, PEQU_33573, PEQU_04554, PEQU_12916, PEQU_28945, PEQU_00791, PEQU_41570, PEQU_27831, PEQU_21482, PEQU_18674, PEQU_22545, PEQU_22283, PEQU_08417, PEQU_15749, PEQU_20834, PEQU_12230, PEQU_15062, PEQU_14004,
PEQU_15727, PEQU_16103, PEQU_24998, PEQU_07806, PEQU_25623, PEQU_15518, PEQU_20864, PEQU_41829, PEQU_16481, PEQU_27136, PEQU_06271, PEQU_14638, PEQU_14348, PEQU_25583, PEQU_39976, PEQU_39125, PEQU_23177, PEQU_21502, PEQU_27102, PEQU_40704, PEQU_38538, PEQU_04242, PEQU_16234, PEQU_11741, PEQU_26304,
PEQU_03107, PEQU_30315, PEQU_02107, PEQU_09880, PEQU_07090, PEQU_16838, PEQU_13983, PEQU_13702, PEQU_11542, PEQU_14412, PEQU_16228, PEQU_10936, PEQU_40619, PEQU_24069, PEQU_29761, PEQU_18942, PEQU_15758, PEQU_10737, PEQU_30094, PEQU_26735, PEQU_10646, PEQU_11600, PEQU_03559, PEQU_05155, PEQU_35198,
PEQU_25846, PEQU_29228, PEQU_17803, PEQU_09009, PEQU_26895, PEQU_13414, PEQU_06570, PEQU_35899, PEQU_41542, PEQU_31662, PEQU_18973, PEQU_27730, PEQU_14386, PEQU_14480, PEQU_01259, PEQU_04160, PEQU_16190, PEQU_32595, PEQU_00172, PEQU_11635, PEQU_04562, PEQU_17972, PEQU_30090, PEQU_01851, PEQU_15948,
PEQU_19427, PEQU_30308, PEQU_02820, PEQU_29726, PEQU_27832, PEQU_24842, PEQU_33162, PEQU_11126, PEQU_04679, PEQU_01131, PEQU_20046, PEQU_07243, PEQU_01948, PEQU_08392, PEQU_18671, PEQU_36280, PEQU_14007, PEQU_10630, PEQU_13480, PEQU_41454, PEQU_16549, PEQU_22354, PEQU_21296, PEQU_03186, PEQU_06198,
PEQU_21900, PEQU_39132, PEQU_33020, PEQU_29087, PEQU_20724, PEQU_09745, PEQU_21522, PEQU_06508, PEQU_09926, PEQU_41004, PEQU_13623, PEQU_17026, PEQU_05686, PEQU_06812, PEQU_15646, PEQU_20127, PEQU_11766, PEQU_06291, PEQU_00684, PEQU_34101, PEQU_13175, PEQU_38273, PEQU_28834, PEQU_40140, PEQU_07782,
PEQU_34008, PEQU_26686, PEQU_05194, PEQU_23668, PEQU_26432, PEQU_30750, PEQU_41587, PEQU_03298, PEQU_05992, PEQU_11756, PEQU_39777, PEQU_30088, PEQU_05043, PEQU_03640, PEQU_21170, PEQU_10813, PEQU_41702, PEQU_26180, PEQU_13734, PEQU_36285, PEQU_06289, PEQU_33870, PEQU_23670, PEQU_28486, PEQU_28874,
PEQU_10031, PEQU_02563, PEQU_26470, PEQU_18558, PEQU_17510, PEQU_40890, PEQU_22702, PEQU_23658, PEQU_18275, PEQU_08182, PEQU_19570, PEQU_15598, PEQU_40842, PEQU_40566, PEQU_39995, PEQU_12269, PEQU_35911, PEQU_41333, PEQU_15474, PEQU_04375, PEQU_37175, PEQU_16311, PEQU_12951, PEQU_30331, PEQU_12244,
PEQU_21280, PEQU_32890, PEQU_07835, PEQU_14737, PEQU_15451, PEQU_13849, PEQU_09325, PEQU_20819, PEQU_03641, PEQU_39871, PEQU_17986, PEQU_14889, PEQU_17561, PEQU_05798, PEQU_10154, PEQU_40138, PEQU_01797, PEQU_39852, PEQU_40016, PEQU_31389, PEQU_07491, PEQU_40168, PEQU_11960, PEQU_19049, PEQU_13327,
PEQU_07405, PEQU_27279, PEQU_01582, PEQU_14245, PEQU_17123, PEQU_41815, PEQU_38438, PEQU_05038, PEQU_25928, PEQU_02558, PEQU_14264, PEQU_29540, PEQU_14858, PEQU_00846, PEQU_20491, PEQU_34472, PEQU_22946, PEQU_10150, PEQU_16672, PEQU_05802, PEQU_16115, PEQU_37181, PEQU_39401, PEQU_37104, PEQU_32673,
PEQU_03184, PEQU_25271, PEQU_16405, PEQU_39168, PEQU_24807, PEQU_19356, PEQU_41138, PEQU_30418, PEQU_08750, PEQU_15378, PEQU_10467, PEQU_13021, PEQU_35087, PEQU_18292, PEQU_17480, PEQU_10590, PEQU_18361, PEQU_34042, PEQU_25033, PEQU_03853, PEQU_25052, PEQU_00261, PEQU_01780, PEQU_07389, PEQU_41631,
PEQU_04332, PEQU_36433, PEQU_22895, PEQU_01379, PEQU_39678, PEQU_17748, PEQU_03173, PEQU_18978, PEQU_14974, PEQU_27747, PEQU_09821, PEQU_18288, PEQU_14550, PEQU_18918, PEQU_02619, PEQU_19981, PEQU_00262, PEQU_11767, PEQU_36056, PEQU_12297, PEQU_06141, PEQU_28135, PEQU_15922, PEQU_35931, PEQU_17481,
PEQU_09629, PEQU_24796, PEQU_10751, PEQU_00127, PEQU_38451, PEQU_03857, PEQU_12034, PEQU_31707, PEQU_06921, PEQU_16337, PEQU_15473, PEQU_13019, PEQU_11371, PEQU_28037, PEQU_42212, PEQU_42281, PEQU_06950, PEQU_03821, PEQU_01055, PEQU_05117, PEQU_39300, PEQU_17580, PEQU_10735, PEQU_10250, PEQU_01306,
PEQU_13838, PEQU_07791, PEQU_36570, PEQU_10092, PEQU_02132, PEQU_00578, PEQU_36956, PEQU_20791, PEQU_39855, PEQU_34095, PEQU_17783, PEQU_10611, PEQU_31422, PEQU_05162, PEQU_09196, PEQU_04747, PEQU_01676, PEQU_12055, PEQU_38340, PEQU_25689, PEQU_14758, PEQU_12623, PEQU_14425, PEQU_38683, PEQU_17638,
PEQU_03983, PEQU_36735, PEQU_36449, PEQU_19440, PEQU_04687, PEQU_21804, PEQU_29955, PEQU_09140, PEQU_18430, PEQU_39441, PEQU_14764, PEQU_41158, PEQU_15398, PEQU_35741, PEQU_39816, PEQU_03106, PEQU_01537, PEQU_05069, PEQU_31882, PEQU_04799, PEQU_11785, PEQU_01558, PEQU_41430, PEQU_05681, PEQU_30030,
PEQU_08610, PEQU_10740, PEQU_21477, PEQU_12163, PEQU_41067, PEQU_12072, PEQU_31302, PEQU_08024, PEQU_04423, PEQU_00375, PEQU_27912, PEQU_12911, PEQU_06421, PEQU_10856, PEQU_22980, PEQU_01956, PEQU_09044, PEQU_32465, PEQU_04015, PEQU_19334, PEQU_13087, PEQU_31285, PEQU_23740, PEQU_08500, PEQU_39884

Regulon: PEQU_05794 targets
